A KEGG organism pathway
Organism: Duffyella gerundensis (Prokaryotes > Bacteria > Enterobacteria > Duffyella)
Genes are placed on KEGG's reference pathway by orthology. The organism may not use every step.

[Reaction sequence 1]
1. L-Valine <=> 3-Methyl-2-oxobutanoic acid. L-Valine + 2-Oxoglutarate <=> 3-Methyl-2-oxobutanoic acid + L-Glutamate (R01214, EC 2.6.1.42). Catalysed by branched-chain amino acid aminotransferase: ilvE (EM595_0141).
2. 3-Methyl-2-oxobutanoic acid => 2-Dehydropantoate. 5,10-Methylenetetrahydrofolate + 3-Methyl-2-oxobutanoic acid + H2O <=> Tetrahydrofolate + 2-Dehydropantoate (R01226, EC 2.1.2.11). Catalysed by 3-methyl-2-oxobutanoate hydroxymethyltransferase: panB (EM595_0780).
3. 2-Dehydropantoate <=> (R)-Pantoate. (R)-Pantoate + NADP+ <=> 2-Dehydropantoate + NADPH + H+ (R02472, EC 1.1.1.169). Catalysed by 2-dehydropantoate 2-reductase: apbA (EM595_0963), EM595_2324.
4. New starting compound: L-Aspartate => beta-Alanine. L-Aspartate <=> beta-Alanine + CO2 (R00489, EC 4.1.1.11). Catalysed by aspartate 1-decarboxylase: panD (EM595_0778).
5. (R)-Pantoate + beta-Alanine => Pantothenate. ATP + (R)-Pantoate + beta-Alanine <=> AMP + Diphosphate + Pantothenate (R02473, EC 6.3.2.1). Catalysed by pantoate--beta-alanine ligase: panC (EM595_0779).

[Reaction sequence 2]
1. Pantothenate => D-4'-Phosphopantothenate. ATP + Pantothenate <=> ADP + D-4'-Phosphopantothenate (R03018, EC 2.7.1.33). Catalysed by type I pantothenate kinase: coaA (EM595_3258).
2. D-4'-Phosphopantothenate => (R)-4'-Phosphopantothenoyl-L-cysteine. CTP + D-4'-Phosphopantothenate + L-Cysteine <=> CMP + Diphosphate + (R)-4'-Phosphopantothenoyl-L-cysteine (R04231, EC 6.3.2.5). Catalysed by phosphopantothenoylcysteine decarboxylase / phosphopantothenate---cysteine ligase: coaBC (EM595_0062).
3. (R)-4'-Phosphopantothenoyl-L-cysteine => Pantetheine 4'-phosphate. (R)-4'-Phosphopantothenoyl-L-cysteine <=> Pantetheine 4'-phosphate + CO2 (R03269, EC 4.1.1.36). Catalysed by phosphopantothenoylcysteine decarboxylase / phosphopantothenate---cysteine ligase: coaBC.
4. Pantetheine 4'-phosphate <=> Dephospho-CoA. ATP + Pantetheine 4'-phosphate <=> Diphosphate + Dephospho-CoA (R03035, EC 2.7.7.3). Catalysed by pantetheine-phosphate adenylyltransferase: coaD (EM595_0067).
5. Dephospho-CoA => CoA. ATP + Dephospho-CoA <=> ADP + CoA (R00130, EC 2.7.1.24). Catalysed by dephospho-CoA kinase: coaE (EM595_0738).

[Further reactions]
* Pantetheine 4'-phosphate <=> Dephospho-CoA. Dephospho-CoA + H2O <=> Pantetheine 4'-phosphate + AMP (R03036, EC 3.6.1.9). Catalysed by nucleoside triphosphate diphosphatase: mazG (EM595_2820).
* CoA + Apo-[acyl-carrier protein] => Acyl-carrier protein + Adenosine 3',5'-bisphosphate. CoA + Apo-[acyl-carrier protein] <=> Adenosine 3',5'-bisphosphate + Acyl-carrier protein (R01625, EC 2.7.8.7). Catalysed by holo-[acyl-carrier protein] synthase: acpS (EM595_2706); enterobactin synthetase component D / holo-[acyl-carrier protein] synthase: EM595_2467.
* Acyl-carrier protein => Pantetheine 4'-phosphate + Apo-[acyl-carrier protein]. Acyl-carrier protein + H2O <=> Pantetheine 4'-phosphate + Apo-[acyl-carrier protein] (R01623, EC 3.1.4.14). Catalysed by acyl carrier protein phosphodiesterase: acpH (EM595_0943).
* Pyruvate => (S)-2-Acetolactate. (S)-2-Acetolactate + CO2 <=> 2 Pyruvate (R00226, EC 2.2.1.6). Catalysed by acetolactate synthase I/II/III large subunit: ilvG (EM595_0139), ilvI (EM595_0712), budB (EM595_p0081); acetolactate synthase I/III small subunit: ilvH (EM595_0713); acetolactate synthase II small subunit: ilvM (EM595_0140).
* (S)-2-Acetolactate => (R)-2,3-Dihydroxy-3-methylbutanoate. (R)-2,3-Dihydroxy-3-methylbutanoate + NADP+ <=> (S)-2-Acetolactate + NADPH + H+ (R04439, EC 1.1.1.86). Catalysed by ketol-acid reductoisomerase: ilvC (EM595_0145).
* (R)-2,3-Dihydroxy-3-methylbutanoate => 3-Methyl-2-oxobutanoic acid. (R)-2,3-Dihydroxy-3-methylbutanoate <=> 3-Methyl-2-oxobutanoic acid + H2O (R04441, EC 4.2.1.9). Catalysed by dihydroxy-acid dehydratase: ilvD (EM595_0142).
* Pantetheine => Pantetheine 4'-phosphate. ATP + Pantetheine <=> ADP + Pantetheine 4'-phosphate (R02971, EC 2.7.1.33). Catalysed by type I pantothenate kinase: coaA.
* N-((R)-Pantothenoyl)-L-cysteine => (R)-4'-Phosphopantothenoyl-L-cysteine. ATP + N-((R)-Pantothenoyl)-L-cysteine <=> ADP + (R)-4'-Phosphopantothenoyl-L-cysteine (R04391, EC 2.7.1.33). Catalysed by type I pantothenate kinase: coaA.

The pathway described above: Pantothenate and CoA biosynthesis - Duffyella gerundensis
KEGG pathway ege00770
Class: Metabolism > Metabolism of cofactors and vitamins

[Modules complete in this genome]
* Valine/isoleucine biosynthesis, pyruvate => valine / 2-oxobutanoate => isoleucine (M00019)
* Pantothenate biosynthesis, valine/L-aspartate => pantothenate (M00119)
* Coenzyme A biosynthesis, pantothenate => CoA (M00120)
